Organism: Arabidopsis thaliana
Source: MapMan bin assignment (PLAZA 5.0)

Genes assigned to this bin (1):
- SRX (sulfiredoxin)

MapMan bin: Enzyme classification > EC_1 oxidoreductases > EC_1.8 oxidoreductase acting on sulfur group of donor
Identifier: 50.1.8
Parent bin: Enzyme classification > EC_1 oxidoreductases
